Phenylalanine, tyrosine and tryptophan biosynthesis - Pedobacter ginsengisoli
KEGG pathway pgs00400
Organism: Pedobacter ginsengisoli (Prokaryotes > Bacteria > Bacteroidota > Pedobacter)
Derived from the reference map by orthology, which does not show that the pathway is active here.
Only part of this genome's gene assignments is listed here.
Class: Metabolism > Amino acid metabolism

## Tryptophan biosynthesis, chorismate => tryptophan (module M00023, complete in this genome)
Step 1: Chorismate => Anthranilate. Chorismate + Ammonia <=> Anthranilate + Pyruvate + H2O (R00985, EC 4.1.3.27). Catalysed by anthranilate synthase component I: CPT03_17760; anthranilate synthase component II: CPT03_17755. Alternatively: Chorismate + L-Glutamine <=> Anthranilate + Pyruvate + L-Glutamate (R00986, EC 4.1.3.27). Catalysed by anthranilate synthase component I: CPT03_17760; anthranilate synthase component II: CPT03_17755.
Step 2: Anthranilate <=> N-(5-Phospho-D-ribosyl)anthranilate. N-(5-Phospho-D-ribosyl)anthranilate + Diphosphate <=> Anthranilate + 5-Phospho-alpha-D-ribose 1-diphosphate (R01073, EC 2.4.2.18). Catalysed by anthranilate phosphoribosyltransferase: trpD (CPT03_11170).
Step 3: N-(5-Phospho-D-ribosyl)anthranilate <=> 1-(2-Carboxyphenylamino)-1-deoxy-D-ribulose 5-phosphate (R03509, EC 5.3.1.24). Catalysed by phosphoribosylanthranilate isomerase: CPT03_11165.
Step 4: 1-(2-Carboxyphenylamino)-1-deoxy-D-ribulose 5-phosphate <=> Indoleglycerol phosphate. 1-(2-Carboxyphenylamino)-1-deoxy-D-ribulose 5-phosphate <=> Indoleglycerol phosphate + CO2 + H2O (R03508, EC 4.1.1.48). Catalysed by indole-3-glycerol phosphate synthase: CPT03_17750.
Step 5: Indoleglycerol phosphate <=> L-Tryptophan. L-Serine + Indoleglycerol phosphate <=> L-Tryptophan + D-Glyceraldehyde 3-phosphate + H2O (R02722, EC 4.2.1.20). Catalysed by tryptophan synthase alpha chain: CPT03_11155; tryptophan synthase beta chain: trpB (CPT03_11160).

## Shikimate pathway, phosphoenolpyruvate + erythrose-4P => chorismate (module M00022, partly present)
Step 1: Phosphoenolpyruvate + D-Erythrose 4-phosphate => 2-Dehydro-3-deoxy-D-arabino-heptonate 7-phosphate. Reaction R01826.
Step 2: 2-Dehydro-3-deoxy-D-arabino-heptonate 7-phosphate => 3-Dehydroquinate. 2-Dehydro-3-deoxy-D-arabino-heptonate 7-phosphate <=> 3-Dehydroquinate + Orthophosphate (R03083, EC 4.2.3.4). Catalysed by 3-dehydroquinate synthase: aroB (CPT03_02365), aroB (CPT03_20720).
Step 3: 3-Dehydroquinate <=> 3-Dehydroshikimate. 3-Dehydroquinate <=> 3-Dehydroshikimate + H2O (R03084, EC 4.2.1.10). Catalysed by 3-dehydroquinate dehydratase II: aroQ (CPT03_07785).
Step 4: 3-Dehydroshikimate <=> Shikimate. Reaction R02413.
Step 5: Shikimate => Shikimate 3-phosphate. ATP + Shikimate <=> ADP + Shikimate 3-phosphate (R02412, EC 2.7.1.71). Catalysed by shikimate kinase: CPT03_15360.
Step 6: Shikimate 3-phosphate <=> 5-O-(1-Carboxyvinyl)-3-phosphoshikimate. Phosphoenolpyruvate + Shikimate 3-phosphate <=> Orthophosphate + 5-O-(1-Carboxyvinyl)-3-phosphoshikimate (R03460, EC 2.5.1.19). Catalysed by 3-phosphoshikimate 1-carboxyvinyltransferase: aroA (CPT03_02350).
Step 7: 5-O-(1-Carboxyvinyl)-3-phosphoshikimate => Chorismate. 5-O-(1-Carboxyvinyl)-3-phosphoshikimate <=> Chorismate + Orthophosphate (R01714, EC 4.2.3.5). Catalysed by chorismate synthase: CPT03_02345.

## Phenylalanine biosynthesis, chorismate => phenylpyruvate => phenylalanine (module M00024, partly present)
Step 1: Chorismate <=> Prephenate (R01715, EC 5.4.99.5). Catalysed by chorismate mutase: CPT03_02355.
Step 2: Prephenate => Phenylpyruvate. Prephenate <=> Phenylpyruvate + H2O + CO2 (R01373, EC 4.2.1.51). Catalysed by prephenate dehydratase: CPT03_02360.
Step 3: Phenylpyruvate <=> L-Phenylalanine. L-Phenylalanine + 2-Oxoglutarate <=> Phenylpyruvate + L-Glutamate (R00694, EC 2.6.1.1, 2.6.1.9). Catalysed by aspartate aminotransferase: CPT03_02330, CPT03_05015, CPT03_18105; histidinol-phosphate aminotransferase: hisC (CPT03_12390).

## Tyrosine biosynthesis, chorismate => HPP => tyrosine (module M00025, partly present)
Step 1: Chorismate <=> Prephenate. Reaction R01715 (CPT03_02355), as in step 1 of module M00024.
Step 2: Prephenate <=> 3-(4-Hydroxyphenyl)pyruvate. Prephenate + NAD+ <=> 3-(4-Hydroxyphenyl)pyruvate + CO2 + NADH + H+ (R01728, EC 1.3.1.12). Catalysed by prephenate dehydrogenase: CPT03_13560.
Step 3: 3-(4-Hydroxyphenyl)pyruvate <=> L-Tyrosine. L-Tyrosine + 2-Oxoglutarate <=> 3-(4-Hydroxyphenyl)pyruvate + L-Glutamate (R00734, EC 2.6.1.1, 2.6.1.9). Catalysed by aspartate aminotransferase: CPT03_02330, CPT03_05015, CPT03_18105; histidinol-phosphate aminotransferase: hisC.

## Further reactions
- L-Arogenate => L-Phenylalanine. L-Arogenate <=> L-Phenylalanine + H2O + CO2 (R00691, EC 4.2.1.51). Catalysed by prephenate dehydratase: CPT03_02360.
- Indoleglycerol phosphate <=> Indole. Indoleglycerol phosphate <=> Indole + D-Glyceraldehyde 3-phosphate (R02340, EC 4.2.1.20). Catalysed by tryptophan synthase alpha chain: CPT03_11155; tryptophan synthase beta chain: trpB.
- Indole => L-Tryptophan. L-Serine + Indole <=> L-Tryptophan + H2O (R00674, EC 4.2.1.20). Catalysed by tryptophan synthase alpha chain: CPT03_11155; tryptophan synthase beta chain: trpB.
- L-Phenylalanine => L-Tyrosine. Tetrahydrobiopterin + L-Phenylalanine + Oxygen <=> Dihydrobiopterin + L-Tyrosine + H2O (R01795, EC 1.14.16.1). Catalysed by phenylalanine-4-hydroxylase: CPT03_12705.

## Modules complete in this genome
- Tryptophan biosynthesis, chorismate => tryptophan (M00023)
